Pathway: Other types of O-glycan biosynthesis - Mycobacterium noviomagense
KEGG pathway mnv00514
Organism: Mycobacterium noviomagense (Prokaryotes > Bacteria > Actinomycetota > Mycobacterium)
The steps and any description are KEGG's general ones. This genome's genes are matched to them by orthology.
Only part of this genome's gene assignments is listed here.
Class: Metabolism > Glycan biosynthesis and metabolism

[Reactions]
Dolichyl phosphate D-mannose + [Protein]-L-serine <=> Dolichyl phosphate + G13027 (R07620, EC 2.4.1.109). Catalysed by dolichyl-phosphate-mannose-protein mannosyltransferase: pmt (MNVI_07160).
